# miR-124 (seed AAGGCAC)

Organism: Canis lupus familiaris
Source: TargetScanHuman 8.0
Method: default predictions from seed matches in 3' UTRs; a lower score predicts stronger repression; sites lie in this species' sequence aligned to the human 3' UTR, and genes are matched by the human symbol

Members: cfa-miR-124 UAAGGCACGCGGUGAAUGCCA

Cumulative weighted context++ score -0.4 or lower (239):
RAB11FIP1 DHCR24 SMOX C8orf46 RAD17 ASPNAT VPS37C ZBED3 THAP2 SMARCAD1 NHLH1 ATP7A ATP1A1 NFATC1 CREBRF WASF2 PARP16 GALNT9 EPHX4 CTNND1 ELK3 FLOT2 RAB34 SORD DLX5
LDLRAP1 UBXN2A RAB27A BARX2 RASSF5 DNAJC1 SERTAD2 APBA3 PTPN12 RHBDD1 APH1B SOX8 PSKH1 SGPP1 GMCL1 MAGT1 KANK1 RNF125 C10orf12 RAD51L3-RFFL VAMP3 SIX4 GNG2 SERINC2 DNAJC25-GNG10
KIAA1671 CPNE3 PABPC4L ASCC2 RAB3D GGA2 TUB TMEM38A CTDSP2 EYA4 QSER1 TARBP1 MIB1 PTBP2 RNPEPL1 GNG10 PKN2 AP1M2 RAB38 SEPTIN11 IAPP GALNT10 SFT2D3 RHOG RBMS1
PHF19 SNTA1 CYP2U1 NME4 C11orf84 SLC9D1 RFX4 ALG2 TSC22D4 SNTB2 TOR3A SLC17A5 PTBP3 TMEM257 DEF6 ROR2 CXorf64 CBX2 MARVELD1 UNC119B POLR3G PGRMC2 FAM199X SCAMP2 RARG
CHIC1 SCARF2 RYR1 TMEM256-PLSCR3 MYZAP SRSF6 HECTD2 ADAMTS20 SNX18 CCDC177 PIK3C2A PIM1 C2orf88 CNOT11 SLC31A2 FBXO38 SLC16A1 PGF XPO4 TFEB TMEM87B GLTP SLC30A7 LRRC1 MYO10
RAB11FIP5 LHX9 SUSD6 CTDSPL INF2 CDH9 NFIB MAN2A1 VPS35 CD164 GCDH CNEP1R1 PCDH8 VIM B4GALT1 EDEM1 CPT1A SLC35F5 PDCD6 DNAJC25 AL626787.1 CHST14 LYSMD3 BMP6 PLP2
CAV1 SELENOI GNMT SERP1 SBNO2 LRRC57 ALDH9A1 CEBPA CHP1 POC1B-GALNT4 KLHL24 SLC26A2 FRMD4B SLC38A12 LAMC1 RBM33 TMEM109 ECI2 NIPA1 CTDSP1 C4orf46 GALNT4 SLITRK6 PECR QKI
DUSP15 C11orf87 PLEKHF2 JADE1 ITGB1 RWDD4 SFT2D2 RFFL ARFGEF3 PTBP1 MITF PTTG1IP SNAI2 LHX2 DDX3X AIDA MSRA DMRTA1 SEPTIN10 C3orf58 C3orf38 CLEC14A PROX1 SLC7A2 CD151
TMEM128 MAPK14 RELA FOXQ1 KCNK2 LRRC58 LMAN2L BLOC1S6 DENND6A GXYLT1 SDF2L1 FAM127B VAT1 MAP3K2 SPOPL MDK FZD4 DSG2 OVOL2 STT3A RYK PPM1F SYNGR2 ST8SIA2 IL11
LOC119868757 EVI5 MAP2K4 PPP1R3D PTPN9 DDX6 PRRX1 TCTA MANBAL DNASE2 SAMD12 RNF128 CDNF SLC10A7

Score from -0.4 to -0.2 (664):
USP45 CASQ2 UBE2G2 IPO8 RBL1 TAMALIN TSC22D1 SHC4 UBR2 WIPF2 PCYOX1 SLC18A2 STK26 FXR2 SURF4 UHMK1 RHOU RCAN1 TFRC HIVEP2 STK36 IQGAP2 PIM3 BICC1 ZNF432
MAML1 ELAPOR2 PUS7 NRG1 LIMD2 DENND2B ELMO2 FAM133B NR3C1 KCNN3 TCF3 ATP6V0E1 RPS6KA4 CMTR2 RAB22A FAM53B SLC39A9 PLIN3 G3BP1 NID1 FLOT1 GPR26 GLI3 FURIN ZNF449
DNMT3B APLN NYNRIN CSPP1 SLC16A13 SLC7A14 LOC100856603 PHACTR2 HBP1 PLEKHG3 AGPAT5 ATMIN VSNL1 EGR1 MOCS1 PRDM13 SLC29A1 SLC7A1 AKAP6 ITM2C LOC100682968 PRKAG2 ADCY9 HIPK1 SHKBP1
ATXN1L LRFN1 FAM81A LRIG1 NAP1L1 KIRREL1 FSTL5 FAM219B FAM234A DENND11 ZBTB11 ERN1 PALS2 GNA13 DACT1 ZCCHC24 USP38 CERS2 TMEM170B PLXNA3 TUBG1 SEPTIN9 SPTLC1 HIPK3 E2F3
PRPF38B GRIN3A TAOK1 SEMA6D SP1 PRLR MDGA2 SOCS5 GAS1 DLX2 PAPOLG KIF2A SERTAD4 TJP2 PAM SVIL PGM2L1 AGBL4 GRB2 SLC9A2 HDAC4 RNF144A CASC3 SLC35E2 FSBP
CPD FXR1 ALDH4A1 CNKSR3 NOL4 CSH1 KCTD7 RAPGEF1 TIA1 KDELR2 TMEM117 P4HA2 ICE2 KPNA4 SLC48A1 UNC5D SGPL1 FA2H MAP3K1 NEURL1B MYADM RNF114 RRBP1 GATA6 SLC25A20
STARD7 CCND2 SMAD5 PIK3CA TRIP10 UPF3B CDH4 ELOVL5 SH3GL3 NXT2 BMF NR4A1 LITAF SRGAP1 SEMA5A PGM5 FAM76A USO1 ADGRG5 HIATL1 NAP1L5 SLC12A2 PLD1 EGR2 KPNA3
P4HA1 ALDH1L2 RNF11 ZMPSTE24 KIAA1958 HADHA TMEM259 JAG2 CHODL PPIF THUMPD1 FANCD2 ADAMTS14 BCL7A ZFR2 SPRED1 ZBTB35 MYO1E BCL6 CRTC3 NDFIP1 PRKAA2 SORCS1 SLC25A39 NFIA
YME1L1 GINM1 ECE1 VAMP7 GPAM TNFSF11 RPS6KA1 CEP43 ADIPOR2 ANXA5 NAP1L3 FCHSD2 CRYBG3 PRKG1 SCD PLXNB2 NHLRC2 ACADS TPD52L2 RFX1 LPCAT3 VCAN YEATS2 INSM1 COL4A1
FAR1 CAPN6 KIAA2013 RYR3 FOSL2 AMMECR1L ZNF687 KCNQ5 AXIN1 KIF13B VPS4B CGN CLIC6 DCAF16 ACADVL RIMBP2 PLOD3 MCUR1 ATP6V0A2 WDR17 MYO1C G3BP2 USP2 CBL CDC14A
NIBAN2 TMEM150A PEMT RHBDF1 DCUN1D1 NUMA1 CPEB1 STX10 PITPNA SLC35F3 STOM SLITRK3 TBC1D20 MYRIP SOWAHC EYA3 RALGDS ANXA7 LNX2 ITPR3 TP53INP2 FAM171B RDH10 RAVER1 ORC2
HIVEP1 PTPN11 CDH2 ARHGAP17 MEF2A DNAJB14 ITGB3 KCNS2 XRN1 ANKRD27 SCN4B PDE4B MARCHF8 RELCH TMEM143 YJU2B TEX261 HADH UBE2G1 TRABD EAF1 STK38 AKT2 GLIS2 SLCO5A1
GFPT2 SYT14 IFT56 LPCAT2 SLC9A9 SLC34A2 KLF13 CHST1 PUS3 SERTAD3 SGK1 AKT1S1 PLD5 BCKDHA HOXA5 MLEC PTAR1 TDG SNX30 CHD1 ZNF608 REEP2 BCL11B HOXB1 GRAMD2A
ATF7IP PLEKHM3 DAB2 ITPRIPL2 LPP SRPK3 C12orf5 NEGR1 CTXN1 HP MORC4 MYH11 ZBTB7C UBN1 HIC1 TCF4 FAM76B ZNF25 VEZF1 NRP2 GIT2 SMCO4 LEMD2 OSBPL7 ZNF219
PTPRQ GH2 KCNK10 MGAT5 SLITRK2 PTDSS1 SNCAIP NUP210 PML PPL MTM1 RHOQ DAPK1 EMP2 SOS2 SALL4 BAG5 KLF6 CTSH HEXIM1 USP48 GAS2 PLCB1 SLC12A9 E2F5
HSPB8 ASPA CTC-435M10.3 MID1IP1 L2HGDH NRAS METAP2 MAP3K11 MYLIP MTMR10 KIF3A FSD1L SH2B3 TEAD1 PAPSS2 TFAP4 TWSG1 CALU SNX5 FAM133A PEX19 RETREG1 NFIX LMO3 ANKRD44
SLC27A1 F11R C9orf72 PCDH1 SLC44A5 OSBPL3 EIF3B DDA1 UACA C9orf41 FAM171A1 PTPRZ1 ZNF784 PNPLA2 VSTM4 ONECUT3 ARL10 BTG2 PHF6 TRIB3 AMMECR1 RALBP1 IFFO2 ZMAT3 ITSN2
KIAA0947 ARK2C PHIP RRM2B ZNF503 RASSF3 MCU NPAT FNIP2 TMEM129 NKRF XYLT1 GPD2 SLCO4C1 CENPL FAM150B PLAG1 UBXN1 PLCXD3 MYRF FMR1 ITGA7 IRF2BPL TSKU C10orf137
USP14 SLC5A3 TET1 PRKD1 RPIA POGLUT1 SGMS1 ADAM19 SDK1 ABHD3 ACAN RBM24 TMEM184B CCND3 CBLN4 SLC2A13 MBOAT2 EYA2 ARID5B TMOD1 SLITRK4 RPH3AL STEAP3 SUCO ZNHIT6
PPFIBP2 AIF1L PARP8 PLEKHH1 SIGMAR1 ANTXR2 CSHL1 TSEN54 KCNA6 GTF2E1 PLA2G12A LEMD3 SUMF1 SLC66A3 RANBP10 CMPK1 HIVEP3 UBN2 ZBTB41 GLRB PSEN1 TRMT10A PTPRJ SLC31A1 VPS37B
NRP1 AMOTL1 CEP85L PRR18 KCNA1 SH3PXD2A MINAR1 CACFD1 SPOCK3 CHRD ARHGEF37 RIMBP3B IL17RD EYA1 CDC42EP3 RNF135 ZKSCAN8 GRIA2 TTC7A CAPN1 MFAP2 FPGS NFATC2 TOMM34 SMYD5
DLL4 STRN KLF4 ZNF740 ATCAY PAQR9 CRAT KIF16B OAF EIF4EBP2 RNF19A NASP SLC22A5 SUCLG2 PCDH7 ARFIP1 NXN NCOA4 C17orf103 CACUL1 NUDCD2 PEA15 SMARCC1 RAD54B PIP4K2A
SLC35G1 ST8SIA4 TMEM63C ZFP36L2 LMF2 WDR44 TFCP2L1 ZKSCAN3 ZNF451 AP3M1 SEC61A2 TPCN1 HMGXB4 ARHGDIA ST3GAL1 SLC35A4 ZBED4 LCLAT1 ZBTB16 ARL5B WDR81 LMAN1 ACADSB MARCHF7 CAPNS1
TENM1 SREK1 ABHD4 YY1 POFUT3 SNIP1 LIMD1 RBM3 CRKL GCNT4 ETV3 OVOL1 POC1B RNF141 PIP4K2C REEP3 GNAI2 ZFP36L1 TMED1 ZNF213 NPY1R PGM1 IMPACT NSUN2 NEMP1
KRT85 AC012215.1 FGD5 ZSCAN22 MYPN KIF26A CHIC2 REEP1 PIK3IP1 SLBP NEBL EMC10 INO80C TMEM245 AMOT BCL2L11 MYH10 MOB1B LMO4 SLC25A13 ARHGAP32 EPN2 ZNF275 LRCH4 ADNP2
KLHL27 CLOCK AHR STX2 EML6 TRIM39 TTL GNAL PLEC SLC15A4 LOC487079 RIMBP3C SGCZ CACNA2D1 JAG1 SACK1F EDNRB ATL3 JAM2 LIX1 IQGAP1 CC2D1B RCOR1 C1orf233 ARRDC1
ABHD5 C1GALT1 AK2 TLN1 TBX19 CTD-2228K2.5 TRPS1 NFIC GMPR STK35 FCHO2 ROCK1 NR3C2 TSHZ1

Score weaker than -0.2, or not scored (885):
AAK1 ABCA1 ABCA2 ABCC4 ABL2 ABR ABTB2 ACAA2 ACER3 ACHE ACSL1 ACTN4 ACTR8 ACVR2B ADAMTS9 ADCY6 ADCYAP1 ADGRA2 ADGRL1 AFF4 AGL AGO1 AGO3 AGPS AHCYL1
AK3 AK4 AKAP5 AKR7A2 AKT3 ALCAM ALDH6A1 ALG9 AMPD3 ANAPC7 ANGEL1 ANKFY1 ANKIB1 ANKLE2 ANKRD13A ANKRD13C ANKS1B ANO5 ANXA11 ANXA4 AP1G1 APBB2 AR ARFGEF2 ARGLU1
ARHGAP19-SLIT1 ARHGEF17 ARHGEF4 ARHGEF40 ARIH1 ARL5A ARRB1 ASB1 ASF1A ASXL2 ATAD2B ATP11A ATP2B4 B3GLCT B4GALNT3 BACE1 BACH2 BAHD1 BAZ2B BCAT1 BCL2L13 BCL9L BEND3 BICD2 BID
BMPR1A BMPR1B BMS1 BPNT2 BRD4 BRWD1 BRWD3 BTBD10 BTBD7 BZRAP1 C1orf21 C21orf91 C2orf68 C2orf69 C3orf17 C4orf29 C5orf28 C7orf55-LUC7L2 CACNA1E CACNB2 CACNB4 CADM1 CADPS CALCOCO1 CAMTA2
CAND2 CAPN2 CARHSP1 CASKIN1 CBFB CBLL1 CCDC50 CCDC6 CCDC71L CCDC88A CCDC93 CD276 CDC73 CDCA7 CDK13 CDK18 CDK4 CDR2L CDX2 CDYL2 CEBPG CELSR1 CELSR3 CEP350 CERT1
CHD7 CHMP2B CHSY1 CLCN6 CLDND1 CLIP1 CLIP3 CLMN CLMP CMTM4 CNN3 CNOT1 CNOT2 CNTN1 CNTN2 CNTN3 CNTN4 CNTNAP5 COBLL1 COL12A1 COPZ1 COTL1 CPNE5 CPPED1 CREB1
CSDE1 CSH2 CSTF2 CSTF3 CTC1 CTNS CUL5 CXADR CYB5A DAAM2 DAP DCAF5 DCAF7 DCLRE1C DCTN4 DCUN1D3 DDHD1 DDI2 DENND4C DEPTOR DESI2 DFFA DGAT2 DGKH DGKI
DHDDS DHX36 DIAPH1 DIAPH2 DICER1 DIP2B DMD DMXL1 DNAH17-AS1 DNM2 DNMT3A DPH3 DPY19L3 DPY19L4 DPYSL5 DST DTNA DTX2 DTX4 DUSP3 DUSP6 DYNC1LI2 DYRK1A DYRK2 DZIP1
E2F6 EBF1 EBF2 EBF3 ECPAS EDC4 EEA1 EFCAB14 EFHD2 EFNA5 EFNB1 EFNB3 EHD1 EIF2S1 EIF4E3 ELK4 ELL2 ELOC EMC3 EMD EMILIN2 EML5 EMX1 EN2 ENAH
ENDOD1 ENOX1 ENPP4 ENTPD5 ENY2 EPC1 EPG5 EPHA10 EPHA2 EPHA3 EPHA7 EPHB4 EPS8 ERF ERMP1 ESS2 ESYT2 ETF1 ETNK1 ETS1 ETV1 EXTL2 EXTL3 EZH2 FAF2
FAM117A FAM127A FAM135B FAM163A FAM174B FAM177A1 FAM204A FAM222B FAM78A FARP1 FARSA FBRSL1 FBXL4 FBXO10 FBXO27 FBXO28 FBXO30 FBXO31 FBXO42 FGF14 FHIP1A FIGN FKBP15 FKBP1B FLI1
FLNB FLRT3 FMNL2 FNBP1L FRAS1 FRMD4A FRRS1L FRS2 FSTL3 FSTL4 FUBP1 FZD5 FZD8 GABRB1 GABRB3 GABRQ GALNT1 GALNT13 GAPVD1 GAREM GAREML GCH1 GDAP1L1 GDAP2 GDPD5
GGA1 GID8 GJA9 GJC1 GK5 GLCE GLRA3 GMFB GNAI1 GNAI3 GNAQ GNL1 GNS GOLM2 GPATCH8 GPC4 GPM6B GPR153 GPR173 GPR37 GPR50 GPR85 GPRIN3 GREB1 GRID1
GRIN2A GRK5 GRSF1 GSK3B GSS GTF2A1 GUCD1 GZF1 HDAC5 HIF1AN HIP1 HIPK2 HLF HOOK3 HS1BP3 HS2ST1 HTR2C ICMT IDE IDUA IFRG15 IGF2BP1 IKZF2 ILDR2 INO80D
INTS12 IPCEF1 IRF1 IRF2BP2 IRGQ ISG20L2 IST1 ISY1-RAB43 ITGA11 ITGA3 ITGA6 ITGAE ITPRIP JAGN1 JAKMIP3 JAZF1 JPH1 KANK2 KAT7 KCNB1 KCNJ12 KCNJ2 KCNJ6 KCNK3 KCNMB4
KCNQ3 KCTD12 KCTD5 KDM5A KIAA0408 KIAA1239 KIAA2018 KIF21B KIF26B KLHDC10 KLHL17 KLHL28 KLHL42 KPNA1 KPNB1 LANCL3 LARP1 LARP4B LDAF1 LHX4 LIMCH1 LIMS1 LIN28B LMBR1 LOC119863909
LOC478037 LOC486082 LOC608110 LOC610310 LONRF1 LPIN1 LRP6 LRRC7 LRRC75A LRRFIP2 LUC7L2 LZIC LZTS1 MACF1 MACO1 MACROD2 MAP1B MAP2K6 MAP3K3 MAP7 MAP7D3 MAPK1 MAPK10 MAPK4 MAPKAPK2
MAPRE1 MARK1 MAT2A MATCAP2 MAU2 MDC1 MECOM MECP2 MED12L MED26 MEMO1 METTL16 METTL8 MGA MGAT4A MID1 MIDEAS MIGA1 MIGA2 MLLT1 MLLT3 MLST8 MLXIP MMD2 MPC1
MPZL1 MSANTD4 MSL2 MTCL3 MTDH MTF1 MTMR12 MTMR2 MTX3 MXD4 MYB MYCBP MYH9 MYNN MYO5A MYO5B MYO9A MYORG N4BP1 N4BP2L2 NAA15 NACC1 NACC2 NAPEPLD NAV1
NAV2 NAV3 NCAM2 NCKIPSD NCMAP NCOA2 NDST1 NECAP2 NEK9 NEUROD1 NEUROG3 NFASC NFAT5 NHSL2 NIPBL NKAIN2 NKAP NLGN4X NMT1 NODAL NPLOC4 NPTN NR2C2 NR5A2 NRCAM
NSUN3 NTNG2 NUDT3 NUDT4 NUFIP2 NUP58 NXF1 OGFOD3 OGFRL1 OLFM3 ONECUT1 ONECUT2 OSBP OSBP2 OSBPL10 OSBPL11 OSBPL6 OSBPL8 OTUD1 OTUD3 OTUD4 OXSR1 P2RX7 PABIR1 PABIR2
PAFAH1B1 PAK2 PALM PALM2AKAP2 PAN3 PANK1 PANK3 PAPPA PAQR8 PAWR PAX3 PCDH17 PCDH19 PCDHA1 PCDHA10 PCDHA11 PCDHA12 PCDHA3 PCDHA4 PCDHA6 PCDHA7 PCDHA8 PCDHA9 PCDHAC1 PCDHAC2
PCGF5 PCSK6 PDE10A PDE12 PDE2A PDE4A PDE4D PDE5A PDE7A PDE8A PDIK1L PDXK PDZD2 PEAK1 PEG10 PEG3 PGAP1 PGPEP1 PHEX PHF12 PHKA1 PHLDB1 PI4K2B PIAS1 PIEZO2
PIKFYVE PLAGL2 PLEKHA3 PLEKHA6 PMEPA1 PNN POGK POU2F1 PPARGC1B PPDPF PPM1L PPP1R13L PPP1R3B PPP2R5E PPP6R1 PPP6R2 PPTC7 PRDM2 PRDX6 PRPF40A PRPS1 PRR14L PRRC1 PSMB5 PSMD5
PTPN1 PTPN4 PTPRD PURA PXMP4 QDPR QSOX1 RAB10 RAB11A RAB11FIP4 RAB14 RAB2A RAB43 RAB4A RAB9B RAD51 RAD54L2 RALA RALGPS1 RALGPS2 RAP1A RAP2A RAP2B RAPGEF2 RAPH1
RASGEF1A RASSF8 RAVER2 RB1CC1 RBM12 RBM20 RBM38 RBMS3 RCC2 RERE RFX3 RGS9 RHBDL3 RHOA RILPL1 RLIM RNF144B RNF213 RNF216 RNF217 ROCK2 RP11-10A14.4 RP11-766F14.2 RPS6KB1 RPS6KL1
RRAGD RREB1 RSRC2 RUFY2 RXRA RYBP RYR2 SAMD4A SAMD4B SAP30L SAR1B SART3 SASH1 SBK1 SC5D SCML4 SCN2B SCUBE3 SDAD1 SDC4 SEC22C SEMA6A SEMA6C SEPSECS SESN3
SESTD1 SETBP1 SFRP5 SFXN1 SGCD SGIP1 SGMS2 SGSM2 SH3BP5L SH3KBP1 SH3RF1 SHANK2 SHC1 SHC3 SHISA7 SHROOM4 SIK1 SIK2 SIRT1 SKI SLAIN2 SLC16A10 SLC16A14 SLC19A2 SLC1A4
SLC25A1 SLC25A37 SLC33A1 SLC35A3 SLC44A2 SLC4A7 SLC4A8 SLC50A1 SLC6A2 SLC6A5 SLC7A8 SLC9A6 SLF2 SLIT1 SLITRK5 SMAD2 SMCR8 SMPD3 SMURF2 SNAP29 SNF8 SNTG1 SNX16 SNX2 SNX6
SNX9 SORL1 SOS1 SOX12 SP2 SP3 SP9 SPAG9 SPECC1L SPOCK2 SPPL2A SPRTN SPRY2 SPRY3 SPTLC2 SPTY2D1 SREBF2 SREK1IP1 SRGAP3 SRSF7 SSH1 ST8SIA1 STAC STAG2 STAT3
STEAP2 STK39 STK4 STON2 STOX2 STRN3 STX7 STYX SUB1 SUGT1 SUV39H2 SVIP SYNCRIP SYPL1 TACC1 TACC2 TADA2B TAL1 TANC2 TBC1D1 TBC1D13 TBC1D16 TBC1D5 TBC1D9B TECPR2
TENT4B TET3 TFDP2 TGFBR1 TGFBR2 THEM6 THOP1 THRB THSD7B TIGD5 TLE4 TLL1 TMCC3 TMEM134 TMEM168 TMEM178B TMEM181 TMEM248 TMEM260 TMEM41A TNKS TNRC6B TNS3 TOB2 TOM1
TOP3A TOX TP53INP1 TPST2 TRAF3 TRAM2 TRAPPC10 TRMT6 TSHZ2 TSN TTC9 TTPA TXLNA TXNDC5 TYSND1 UBE2B UBE2I UBE2O UBE4A UBR7 UBTD2 UCK2 UGGT1 ULK2 USP1
USP24 USP30 USP49 UST VAMP4 VANGL1 VAT1L VCF1 VDR VKORC1L1 VLDLR VMP1 VSIG10 WDFY3 WDR48 WIPF1 WIPF3 WIPI2 WNK1 WNK3 WWC3 XKR4 XKR7 XPO5 YIPF6
YOD1 YTHDF3 ZBTB17 ZBTB20 ZBTB34 ZBTB39 ZBTB40 ZBTB6 ZBTB7A ZBTB7B ZC3H10 ZCCHC14 ZDHHC14 ZDHHC17 ZDHHC2 ZDHHC20 ZDHHC3 ZDHHC8 ZFAND3 ZKSCAN4 ZNF148 ZNF189 ZNF287 ZNF292 ZNF507
ZNF609 ZNF614 ZNF618 ZNF652 ZNF704 ZNF706 ZNF710 ZNF831 ZNRF3 ZRANB2
